# External stimuli response > pathogen > effector-triggered immunity (ETI) network > EDS1-PAD4/SAG101 signalling heterodimers > component SAG101

Organism: Lupinus albus
Source: MapMan bin assignment (PLAZA 5.0)

Genes assigned to this bin (1):
- Lalb_Chr21g0319301

Identifier: 26.9.2.4.3
Parent bin: External stimuli response > pathogen > effector-triggered immunity (ETI) network > EDS1-PAD4/SAG101 signalling heterodimers
